Pathway: Pentose phosphate pathway - Geobacter sp. M21
KEGG pathway gem00030
Organism: Geobacter sp. M21 (Prokaryotes > Bacteria > Thermodesulfobacteriota > Geobacter)
Genes are placed on KEGG's reference pathway by orthology. The organism may not use every step.
Class: Metabolism > Carbohydrate metabolism

The pentose phosphate pathway is a process of glucose turnover that produces NADPH as reducing equivalents and pentoses as essential parts of nucleotides. There are two different phases in the pathway. One is irreversible oxidative phase in which glucose-6P is converted to ribulose-5P by oxidative decarboxylation, and NADPH is generated. The other is reversible non-oxidative phase in which phosphorylated sugars are interconverted to generate xylulose-5P, ribulose-5P, and ribose-5P. Phosphoribosyl pyrophosphate (PRPP) formed from ribose-5P is an activated compound used in the biosynthesis of histidine and purine/pyrimidine nucleotides. This pathway map also shows the Entner-Doudoroff pathway where 6-P-gluconate is dehydrated and then cleaved into pyruvate and glyceraldehyde-3P.

Pentose phosphate pathway, non-oxidative phase, fructose-6P => ribose-5P (module M00007, complete in this genome):
1) D-Fructose 6-phosphate + D-Glyceraldehyde 3-phosphate <=> D-Erythrose 4-phosphate + D-Xylulose 5-phosphate (R01067, EC 2.2.1.1). Catalysed by transketolase: GM21_0264, GM21_0265, GM21_2903, GM21_3397, GM21_3398.
2) D-Erythrose 4-phosphate + D-Fructose 6-phosphate <=> Sedoheptulose 7-phosphate + D-Glyceraldehyde 3-phosphate. Sedoheptulose 7-phosphate + D-Glyceraldehyde 3-phosphate <=> D-Erythrose 4-phosphate + D-Fructose 6-phosphate (R08575, EC 2.2.1.2). Catalysed by transaldolase: GM21_0624, GM21_2902.
3) Sedoheptulose 7-phosphate + D-Glyceraldehyde 3-phosphate <=> D-Ribose 5-phosphate + D-Xylulose 5-phosphate (R01641, EC 2.2.1.1). Catalysed by transketolase: GM21_0264, GM21_0265, GM21_2903, GM21_3397, GM21_3398.
4) D-Xylulose 5-phosphate <=> D-Ribulose 5-phosphate. D-Ribulose 5-phosphate <=> D-Xylulose 5-phosphate (R01529, EC 5.1.3.1). Catalysed by ribulose-phosphate 3-epimerase: GM21_3593.
5) D-Ribulose 5-phosphate <=> D-Ribose 5-phosphate. D-Ribose 5-phosphate <=> D-Ribulose 5-phosphate (R01056, EC 5.3.1.6). Catalysed by ribose 5-phosphate isomerase B: GM21_1159.

Pentose phosphate pathway (Pentose phosphate cycle) (module M00004, partly present):
1) beta-D-Glucose 6-phosphate => D-Glucono-1,5-lactone 6-phosphate. Reaction R02736 or R10907. No gene is listed for this step.
2) D-Glucono-1,5-lactone 6-phosphate => 6-Phospho-D-gluconate. Reaction R02035. No gene is listed for this step.
3) 6-Phospho-D-gluconate => D-Ribulose 5-phosphate. Reaction R01528 or R10221. No gene is listed for this step.
4) D-Ribulose 5-phosphate <=> D-Xylulose 5-phosphate. Reaction R01529 (GM21_3593), as in step 4 of module M00007.
5) From the product of step 3: D-Ribulose 5-phosphate <=> D-Ribose 5-phosphate. Reaction R01056 (GM21_1159), as in step 5 of module M00007.
6) D-Ribose 5-phosphate + D-Xylulose 5-phosphate <=> Sedoheptulose 7-phosphate + D-Glyceraldehyde 3-phosphate. Reaction R01641 (GM21_0264, GM21_0265, GM21_2903, GM21_3397, GM21_3398), as in step 3 of module M00007.
7) Sedoheptulose 7-phosphate + D-Glyceraldehyde 3-phosphate <=> D-Erythrose 4-phosphate + D-Fructose 6-phosphate. Reaction R08575 (GM21_0624, GM21_2902), as in step 2 of module M00007.
8) D-Erythrose 4-phosphate + D-Xylulose 5-phosphate <=> D-Fructose 6-phosphate + D-Glyceraldehyde 3-phosphate. Reaction R01067 (GM21_0264, GM21_0265, GM21_2903, GM21_3397, GM21_3398), as in step 1 of module M00007.
9) D-Fructose 6-phosphate <=> alpha-D-Glucose 6-phosphate. alpha-D-Glucose 6-phosphate <=> D-Fructose 6-phosphate (R13199, EC 5.3.1.9). Catalysed by glucose-6-phosphate isomerase: GM21_3479.
10) alpha-D-Glucose 6-phosphate <=> beta-D-Glucose 6-phosphate (R02739, EC 5.3.1.9). Catalysed by glucose-6-phosphate isomerase: GM21_3479.

Formaldehyde assimilation, ribulose monophosphate pathway (module M00345, partly present):
1) D-Ribulose 5-phosphate + Formaldehyde <=> D-arabino-Hex-3-ulose 6-phosphate. Reaction R05338. No gene is listed for this step.
2) D-arabino-Hex-3-ulose 6-phosphate <=> D-Fructose 6-phosphate. Reaction R05339. No gene is listed for this step.
3) D-Fructose 6-phosphate => D-Fructose 1,6-bisphosphate. ATP + D-Fructose 6-phosphate <=> ADP + D-Fructose 1,6-bisphosphate (R00756, EC 2.7.1.11). Catalysed by 6-phosphofructokinase 1: GM21_1769; 6-phosphofructokinase 2: GM21_1031; ATP-dependent phosphofructokinase / diphosphate-dependent phosphofructokinase: GM21_1236, GM21_1392.
4) D-Fructose 1,6-bisphosphate <=> D-Glyceraldehyde 3-phosphate. D-Fructose 1,6-bisphosphate <=> Glycerone phosphate + D-Glyceraldehyde 3-phosphate (R01068, EC 4.1.2.13). Catalysed by fructose-bisphosphate aldolase, class II: GM21_3253.

Further reactions:
  D-Ribose 5-phosphate <=> 5-Phospho-alpha-D-ribose 1-diphosphate. ATP + D-Ribose 5-phosphate <=> AMP + 5-Phospho-alpha-D-ribose 1-diphosphate (R01049, EC 2.7.6.1). Catalysed by ribose-phosphate pyrophosphokinase: GM21_1472.
  D-Glyceraldehyde => D-Glycerate. D-Glyceraldehyde + H2O + Oxidized ferredoxin <=> D-Glycerate + H+ + Reduced ferredoxin (R08571, EC 1.2.7.5). Catalysed by aldehyde:ferredoxin oxidoreductase: GM21_0304, GM21_0904, GM21_1609, GM21_2842, GM21_2933.
  D-Glyceraldehyde 3-phosphate => 3-Phospho-D-glycerate. D-Glyceraldehyde 3-phosphate + NADP+ + H2O <=> 3-Phospho-D-glycerate + NADPH + H+ (R01058, EC 1.2.1.9). Catalysed by glyceraldehyde-3-phosphate dehydrogenase (NADP+): GM21_2515.
  D-Fructose 6-phosphate <=> D-Fructose 1,6-bisphosphate. Diphosphate + D-Fructose 6-phosphate <=> Orthophosphate + D-Fructose 1,6-bisphosphate (R00764, EC 2.7.1.90). Catalysed by ATP-dependent phosphofructokinase / diphosphate-dependent phosphofructokinase: GM21_1236, GM21_1392.
  D-Fructose 1,6-bisphosphate => D-Fructose 6-phosphate. D-Fructose 1,6-bisphosphate + H2O <=> D-Fructose 6-phosphate + Orthophosphate (R00762, EC 3.1.3.11). Catalysed by fructose-1,6-bisphosphatase I: GM21_1808.
  alpha-D-Glucose 6-phosphate <=> beta-D-Fructose 6-phosphate (R02740, EC 5.3.1.9). Catalysed by glucose-6-phosphate isomerase: GM21_3479.
  D-Glycerate => 2-Phospho-D-glycerate. D-Glycerate + ATP <=> 2-Phospho-D-glycerate + ADP (R08572, EC 2.7.1.165). Catalysed by glycerate 2-kinase: GM21_3717.

Compounds on the reference map, across all species:
Pyruvate; D-Glucose; D-Fructose 6-phosphate; D-Ribose 5-phosphate; D-Glyceraldehyde 3-phosphate; 5-Phospho-alpha-D-ribose 1-diphosphate; D-Ribose; 3-Phospho-D-glycerate; D-Glucono-1,5-lactone; D-Ribulose 5-phosphate; 2-Dehydro-3-deoxy-D-gluconate; beta-D-Glucose; D-Xylulose 5-phosphate; D-Gluconic acid; D-Glycerate; D-Erythrose 4-phosphate; 6-Phospho-D-gluconate; D-Fructose 1,6-bisphosphate; D-Glyceraldehyde; alpha-D-Ribose 1-phosphate; 2-Phospho-D-glycerate; alpha-D-Glucose 6-phosphate; 2-Deoxy-D-ribose 1-phosphate; 2-Deoxy-D-ribose 5-phosphate; D-Ribose 1,5-bisphosphate; beta-D-Glucose 6-phosphate; D-Ribulose 1,5-bisphosphate; 6-Phospho-2-dehydro-D-gluconate; D-Glucono-1,5-lactone 6-phosphate; Deoxyribose; Sedoheptulose; 2-Amino-2-deoxy-D-gluconate; 2-Dehydro-3-deoxy-6-phospho-D-gluconate; Sedoheptulose 7-phosphate; D-arabino-Hex-3-ulose 6-phosphate; 2-Keto-D-gluconic acid; D-Glucosaminate-6-phosphate

Modules complete in this genome:
  PRPP biosynthesis, ribose-5P => PRPP (M00005)
  Pentose phosphate pathway, non-oxidative phase, fructose-6P => ribose-5P (M00007)

Related pathways:
  Glycolysis / Gluconeogenesis; Pentose and glucuronate interconversions; Galactose metabolism; Purine metabolism; Pyrimidine metabolism; Histidine metabolism; Glyoxylate and dicarboxylate metabolism; Vitamin B6 metabolism
